EMBL GEMs Paenibacillus durus DSM 1735: Vitamins and Cofactor Biosynthesis
Organism: Paenibacillus durus DSM 1735
5 reactions and 6 genes.
The model file names no subsystems; reactions are grouped by the subsystem or pathway that their identifiers have in BiGG, VMH, KEGG or MetaCyc, so a group may be only a fragment of its pathway.

- Chorismate + H+ + IMP + Phosphoenolpyruvate → CO2 + 2 Phosphate + Pyruvate + Futalosine in the cytosol. Futalosine synthase, encoded by WP_042207316.1.
- H2O + Futalosine → Hypoxanthine + De-hypoxanthine futalosine in the cytosol. Futalosine hydrolase (EC 3.2.2.26), encoded by WP_081949676.1.
- 2 S-Adenosyl-L-methionine + 2 Flavodoxin reduced + De-hypoxanthine futalosine → 2 5'-Deoxyadenosine + 2 Flavodoxin semi oxidized + 2 L-Methionine + Cyclic de-hypoxanthine futalosine in the cytosol. Dehypoxanthinylfutalosine cyclase, encoded by WP_042205969.1 or WP_042208103.1.
- Cyclic de-hypoxanthine futalosine → 1,4-Dihydroxy-2-naphthoate + D-Glyceraldehyde in the cytosol. 1,4-dihydroxy-6-naphthoate synthase, encoded by WP_042208692.1.
- D-4'-Phosphopantothenate + CTP + L-Cysteine → N-((R)-4-Phosphopantothenoyl)-L-cysteine + CDP + H+ + Phosphate in the cytosol. Phosphopantothenate-cysteine ligase (EC 6.3.2.5), encoded by WP_042206514.1.

Genes: WP_042208692.1, WP_042205969.1, WP_042208103.1, WP_081949676.1, WP_042207316.1, WP_042206514.1